Glycolate biosynthesis in Simiduia aestuariiviva

Class: Organic acid metabolism. Proteins placed by automatic annotation (unreviewed entries).

Sub-pathway: glycolate from 2-phosphoglycolate
Step 1 of 1: phosphoglycolate phosphatase (EC 3.1.3.18). Genes: FHS30_000440 (A0A839UGU0)
  2-phosphoglycolate + H2O = glycolate + phosphate [RHEA:14369]
